NAD(+) biosynthesis in Dermatophilus congolensis

Class: Cofactor biosynthesis. Proteins placed by automatic annotation (unreviewed entries).

Sub-pathway: nicotinate D-ribonucleotide from nicotinate
Step 1 of 1: nicotinate phosphoribosyltransferase (EC 6.3.4.21). Genes: pncB (SAMEA4475696_01356, A0A239VIW9)
  5-phospho-alpha-D-ribose 1-diphosphate + nicotinate + ATP + H2O = nicotinate beta-D-ribonucleotide + ADP + phosphate + diphosphate [RHEA:36163]

Sub-pathway: deamido-NAD(+) from nicotinate D-ribonucleotide
Step 1 of 1: nicotinate-nucleotide adenylyltransferase (EC 2.7.7.18). Genes: nadD (SAMEA4475696_01155, A0A239VGU6)
  nicotinate beta-D-ribonucleotide + ATP + H(+) = deamido-NAD(+) + diphosphate [RHEA:22860]

Sub-pathway: NAD(+) from deamido-NAD(+) (ammonia route)
Step 1 of 1: NAD(+) synthase (EC 6.3.1.5). Genes: nadE_1 (SAMEA4475696_00467, A0A239V8H6), nadE_2 (SAMEA4475696_02190, A0A239VSB7)
  deamido-NAD(+) + NH4(+) + ATP = AMP + diphosphate + NAD(+) + H(+) [RHEA:21188]
